Organism: Schrenkiella parvula
Source: MapMan bin assignment (PLAZA 5.0)

Genes assigned to this bin (1):
- Sp1g07930

MapMan bin: Chromatin organisation > post-translational histone modification > histone lysine methylation > histone methylation reader activities > histone H3K9 methylation reader (AGDP1)
Identifier: 12.3.3.9.1
Parent bin: Chromatin organisation > post-translational histone modification > histone lysine methylation > histone methylation reader activities
